Regulon: F511_31135 targets
Species: Dorcoceras hygrometricum
Database: PlantRegMap
Method: promoter scan with the factor's binding motif, no further support

Genes with the motif in their promoter (509):
F511_00069, F511_00099, F511_00117, F511_00123, F511_00253, F511_00387, F511_00434, F511_00519, F511_00583, F511_00680, F511_00802, F511_00820, F511_00821, F511_00832, F511_01075, F511_01086, F511_01119, F511_01131, F511_01195, F511_01209, F511_01334, F511_01347, F511_01421, F511_01601, F511_01630,
F511_01709, F511_01743, F511_01815, F511_01922, F511_01952, F511_01964, F511_02205, F511_02435, F511_02447, F511_02507, F511_02535, F511_02639, F511_02814, F511_02815, F511_02901, F511_02953, F511_02964, F511_02985, F511_02992, F511_03028, F511_03252, F511_03303, F511_03307, F511_03335, F511_03378,
F511_03463, F511_03617, F511_03648, F511_03655, F511_03698, F511_03768, F511_04020, F511_04363, F511_04404, F511_04465, F511_04490, F511_04582, F511_04633, F511_04724, F511_04806, F511_04899, F511_04919, F511_05177, F511_05183, F511_05192, F511_05196, F511_05201, F511_05217, F511_05243, F511_05267,
F511_05286, F511_05346, F511_05394, F511_05452, F511_05477, F511_05662, F511_05722, F511_05760, F511_05778, F511_05824, F511_06029, F511_06064, F511_06065, F511_06070, F511_06299, F511_06319, F511_06455, F511_06726, F511_06895, F511_06932, F511_06937, F511_06983, F511_07049, F511_07099, F511_07120,
F511_07138, F511_07265, F511_07301, F511_07365, F511_07379, F511_07388, F511_07546, F511_07568, F511_07644, F511_07647, F511_07677, F511_07726, F511_07773, F511_07786, F511_07793, F511_07816, F511_08324, F511_08353, F511_08373, F511_08403, F511_08471, F511_08658, F511_08730, F511_08810, F511_08923,
F511_09158, F511_09166, F511_09231, F511_09246, F511_09505, F511_09550, F511_09624, F511_09625, F511_09641, F511_09703, F511_09787, F511_09797, F511_09872, F511_09900, F511_10003, F511_10027, F511_10058, F511_10125, F511_10274, F511_10457, F511_10468, F511_10509, F511_10657, F511_10663, F511_10702,
F511_10766, F511_10818, F511_10852, F511_11117, F511_11155, F511_11181, F511_11206, F511_11253, F511_11305, F511_11328, F511_11359, F511_11365, F511_11448, F511_11449, F511_11489, F511_11498, F511_11524, F511_11529, F511_11852, F511_12068, F511_12168, F511_12208, F511_12209, F511_12254, F511_12432,
F511_12849, F511_12933, F511_13037, F511_13060, F511_13120, F511_13195, F511_13211, F511_13443, F511_13463, F511_13515, F511_13527, F511_13679, F511_13694, F511_13776, F511_13837, F511_13855, F511_13903, F511_14065, F511_14077, F511_14235, F511_14236, F511_14249, F511_14255, F511_14338, F511_14361,
F511_14456, F511_14487, F511_14631, F511_14774, F511_15185, F511_15195, F511_15220, F511_15358, F511_15380, F511_15609, F511_15851, F511_15932, F511_16092, F511_16134, F511_16409, F511_16445, F511_16456, F511_16482, F511_16499, F511_16663, F511_16703, F511_16710, F511_16762, F511_16782, F511_16798,
F511_16883, F511_17055, F511_17356, F511_17477, F511_17506, F511_17637, F511_18139, F511_18142, F511_18183, F511_18245, F511_18260, F511_18393, F511_18486, F511_18728, F511_18798, F511_18958, F511_18968, F511_19069, F511_19262, F511_19354, F511_19361, F511_19624, F511_19688, F511_19701, F511_19752,
F511_19892, F511_20003, F511_20046, F511_20057, F511_20242, F511_20321, F511_20380, F511_20576, F511_20626, F511_20634, F511_20762, F511_20840, F511_20848, F511_20924, F511_21090, F511_21108, F511_21154, F511_21182, F511_21218, F511_21724, F511_21750, F511_21843, F511_22001, F511_22084, F511_22137,
F511_22368, F511_22493, F511_22557, F511_22574, F511_22676, F511_22742, F511_22791, F511_22990, F511_23104, F511_23145, F511_23224, F511_23284, F511_23319, F511_23452, F511_23460, F511_23546, F511_23657, F511_23658, F511_23664, F511_23845, F511_23886, F511_23892, F511_23956, F511_24087, F511_24135,
F511_24183, F511_24289, F511_24487, F511_24523, F511_24531, F511_24553, F511_24723, F511_24803, F511_24838, F511_24850, F511_24985, F511_25029, F511_25253, F511_25309, F511_25447, F511_25468, F511_25528, F511_25610, F511_25689, F511_25879, F511_25948, F511_25949, F511_25992, F511_26029, F511_26032,
F511_26050, F511_26199, F511_26573, F511_26754, F511_27123, F511_27174, F511_27629, F511_27836, F511_27892, F511_27946, F511_28175, F511_28193, F511_28432, F511_28435, F511_28460, F511_28543, F511_28694, F511_28765, F511_28811, F511_28815, F511_28974, F511_29049, F511_29088, F511_29179, F511_29215,
F511_29402, F511_29439, F511_29552, F511_29759, F511_29831, F511_29847, F511_29932, F511_30053, F511_30096, F511_30144, F511_30327, F511_30338, F511_30355, F511_30707, F511_30733, F511_30881, F511_30958, F511_31117, F511_31207, F511_31271, F511_31273, F511_31430, F511_31508, F511_31512, F511_31514,
F511_31711, F511_31921, F511_31950, F511_31956, F511_32004, F511_32038, F511_32167, F511_32366, F511_32477, F511_32478, F511_32672, F511_32709, F511_32791, F511_32913, F511_32961, F511_33157, F511_33247, F511_33295, F511_33447, F511_33573, F511_33926, F511_33996, F511_34154, F511_34214, F511_34242,
F511_34352, F511_34353, F511_34511, F511_34635, F511_34738, F511_34809, F511_34881, F511_35045, F511_35310, F511_35363, F511_35376, F511_35433, F511_35555, F511_35698, F511_35818, F511_35871, F511_36025, F511_36100, F511_36159, F511_36339, F511_36442, F511_36448, F511_36618, F511_36694, F511_36695,
F511_37009, F511_37096, F511_37097, F511_37349, F511_37370, F511_37443, F511_37583, F511_37584, F511_37665, F511_37674, F511_37711, F511_37712, F511_37780, F511_37801, F511_37828, F511_37884, F511_37950, F511_37981, F511_37997, F511_38009, F511_38079, F511_38105, F511_38155, F511_38171, F511_38186,
F511_38261, F511_38353, F511_38387, F511_38468, F511_38481, F511_38663, F511_38698, F511_38699, F511_38745, F511_38790, F511_38841, F511_38960, F511_39092, F511_39140, F511_39282, F511_39489, F511_39599, F511_39844, F511_40363, F511_40574, F511_40692, F511_40766, F511_41002, F511_41032, F511_41060,
F511_41095, F511_41249, F511_41276, F511_41312, F511_41373, F511_41424, F511_41436, F511_41729, F511_41813, F511_41879, F511_41891, F511_41896, F511_41907, F511_41908, F511_41939, F511_42198, F511_42357, F511_42378, F511_42899, F511_43099, F511_43170, F511_43396, F511_43452, F511_43769, F511_44157,
F511_44556, F511_44704, F511_45036, F511_45330, F511_46290, F511_46372, F511_46859, F511_47056, F511_47338
